Organism: Novosphingobium lindaniclasticum LE124. Proteins placed by automatic annotation (unreviewed entries).

Sub-pathway: L-valine from pyruvate
Step 1 of 4: acetolactate synthase (EC 2.2.1.6). Genes: L284_20190 (T0H7U1), L284_20195 (T0HAC8)
  2 pyruvate + H(+) = (2S)-2-acetolactate + CO2 [RHEA:25249]
Step 2 of 4: ketol-acid reductoisomerase (NADP(+)) (EC 1.1.1.86); ketol-acid reductoisomerase [NAD(P)(+)] (EC 1.1.1.383). Genes: ilvC (L284_20200, T0IHG5)
  (2R)-2,3-dihydroxy-3-methylbutanoate + NADP(+) = (2S)-2-acetolactate + NADPH + H(+) [RHEA:22068]
  (2R,3R)-2,3-dihydroxy-3-methylpentanoate + NADP(+) = (S)-2-ethyl-2-hydroxy-3-oxobutanoate + NADPH + H(+) [RHEA:13493]
Step 3 of 4: dihydroxy-acid dehydratase (EC 4.2.1.9). Genes: ilvD (L284_23055, T0ICE5)
  (2R,3R)-2,3-dihydroxy-3-methylpentanoate = (S)-3-methyl-2-oxopentanoate + H2O [RHEA:27694]
  (2R)-2,3-dihydroxy-3-methylbutanoate = 3-methyl-2-oxobutanoate + H2O [RHEA:24809]
Step 4 of 4: branched-chain-amino-acid transaminase (EC 2.6.1.42). Genes: L284_23480 (T0GTD4)
  L-leucine + 2-oxoglutarate = 4-methyl-2-oxopentanoate + L-glutamate [RHEA:18321]
  L-valine + 2-oxoglutarate = 3-methyl-2-oxobutanoate + L-glutamate [RHEA:24813]
  L-isoleucine + 2-oxoglutarate = (S)-3-methyl-2-oxopentanoate + L-glutamate [RHEA:24801]

Pathway: L-valine biosynthesis (amino-acid biosynthesis) in Novosphingobium lindaniclasticum LE124.
